16bestgem Fragilariopsis cylindrus: Entner-Doudoroff pathway II (non-phosphorylative)
Organism: Fragilariopsis cylindrus
4 reactions and 24 genes.

- D-glycerate + ATP => H+ + 2-phospho-D-glycerate + ADP in the cytosol. glycerate kinase, encoded by FRACYDRAFT_291583.
- 2-phospho-D-glycerate <=> phosphoenolpyruvate + H2O in the cytosol. enolase, encoded by (FRACYDRAFT_261136 and FRACYDRAFT_184892 and FRACYDRAFT_168155) or (FRACYDRAFT_168155) or (FRACYDRAFT_261136) or (FRACYDRAFT_186201).
- H+ + phosphoenolpyruvate + ADP => pyruvate + ATP in the cytosol. pyruvate kinase, encoded by (FRACYDRAFT_206063 and FRACYDRAFT_274784) or (FRACYDRAFT_228971 and FRACYDRAFT_225883 and FRACYDRAFT_291567) or (FRACYDRAFT_229379) or (FRACYDRAFT_224993 and FRACYDRAFT_242838) or (FRACYDRAFT_268748 and FRACYDRAFT_182289) or (FRACYDRAFT_260072) or (FRACYDRAFT_224993 and FRACYDRAFT_242838 and FRACYDRAFT_260072) or (FRACYDRAFT_206063) or (FRACYDRAFT_274784) or (FRACYDRAFT_179801).
- D-glucono-1,5-lactone + H2O => H+ + D-gluconate in the cytosol. D-Glucono-1,5-lactone lactonohydrolase, encoded by (FRACYDRAFT_252515 and FRACYDRAFT_180192) or (FRACYDRAFT_275096) or (FRACYDRAFT_239041) or (FRACYDRAFT_235169) or (FRACYDRAFT_151856 and FRACYDRAFT_225813).

Genes: FRACYDRAFT_261136, FRACYDRAFT_184892, FRACYDRAFT_168155, FRACYDRAFT_186201, FRACYDRAFT_291583, FRACYDRAFT_252515, FRACYDRAFT_180192, FRACYDRAFT_275096, FRACYDRAFT_239041, FRACYDRAFT_235169, FRACYDRAFT_151856, FRACYDRAFT_225813, FRACYDRAFT_206063, FRACYDRAFT_274784, FRACYDRAFT_228971, FRACYDRAFT_225883, FRACYDRAFT_291567, FRACYDRAFT_229379, FRACYDRAFT_224993, FRACYDRAFT_242838, FRACYDRAFT_268748, FRACYDRAFT_182289, FRACYDRAFT_260072, FRACYDRAFT_179801